EMBL GEMs Rhizobium miluonense HAMBI 2971: Threonine and Lysine Metabolism
Organism: Rhizobium miluonense HAMBI 2971
13 reactions and 18 genes.
The model file names no subsystems; reactions are grouped by the subsystem or pathway that their identifiers have in BiGG, VMH, KEGG or MetaCyc, so a group may be only a fragment of its pathway.

1. Aspartate kinase (ASPK), EC 2.7.2.4
   L-Aspartate + ATP <=> 4-Phospho-L-aspartate + ADP  (cytosol)
   Genes: WP_092855907.1

2. Aspartate-semialdehyde dehydrogenase (ASAD), EC 1.2.1.11
   L-Aspartate 4-semialdehyde + NADP+ + Phosphate <=> 4-Phospho-L-aspartate + H+ + NADPH  (cytosol)
   Genes: WP_092846438.1

3. L-allo-threonine dehydrogenase (ATHRDHr), EC 1.1.1.381
   L-Allo-threonine + NADP+ <=> L-2-Amino-3-oxobutanoate + H+ + NADPH  (cytosol)
   Genes: WP_092843943.1 or WP_092854067.1

4. Homoserine dehydrogenase (NADPH) (HSDy), EC 1.1.1.3
   L-Homoserine + NADP+ <=> L-Aspartate 4-semialdehyde + H+ + NADPH  (cytosol)
   Genes: WP_092845296.1

5. Dihydrodipicolinate synthase (DHDPS)
   L-Aspartate 4-semialdehyde + Pyruvate => 2,3-Dihydrodipicolinate + H+ + 2 H2O  (cytosol)
   Genes: WP_092844969.1 or WP_092847243.1 or WP_092851407.1 or WP_092852073.1

6. Dihydrodipicolinate reductase (NADPH) (DHDPRy), EC 1.3.1.26
   2,3-Dihydrodipicolinate + H+ + NADPH => NADP+ + 2,3,4,5-Tetrahydrodipicolinate  (cytosol)
   Genes: WP_092843596.1

7. Tetrahydrodipicolinate succinylase (THDPS), EC 2.3.1.117
   H2O + Succinyl-CoA + 2,3,4,5-Tetrahydrodipicolinate => CoA + N-Succinyl-2-L-amino-6-oxoheptanedioate  (cytosol)
   Genes: WP_092843114.1

8. Succinyldiaminopimelate transaminase (SDPTA), EC 2.6.1.17
   2-Oxoglutarate + N-Succinyl-LL-2,6-diaminoheptanedioate <=> L-Glutamate + N-Succinyl-2-L-amino-6-oxoheptanedioate  (cytosol)
   Genes: WP_092843011.1

9. Homoserine kinase (HSK), EC 2.7.1.39
   ATP + L-Homoserine => ADP + H+ + O-Phospho-L-homoserine  (cytosol)
   Genes: WP_092847111.1

10. Threonine synthase (THRS), EC 4.2.3.1
   H2O + O-Phospho-L-homoserine => Phosphate + L-Threonine  (cytosol)
   Genes: WP_092856612.1

11. Succinyl-diaminopimelate desuccinylase (SDPDS), EC 3.5.1.18
   H2O + N-Succinyl-LL-2,6-diaminoheptanedioate => LL-2,6-Diaminoheptanedioate + Succinate  (cytosol)
   Genes: WP_092843116.1

12. Diaminopimelate epimerase (DAPE), EC 5.1.1.7
   LL-2,6-Diaminoheptanedioate <=> Meso-2,6-Diaminoheptanedioate  (cytosol)
   Genes: WP_092849405.1

13. Diaminopimelate decarboxylase (DAPDC), EC 4.1.1.20
   Meso-2,6-Diaminoheptanedioate + H+ => CO2 + L-Lysine  (cytosol)
   Genes: WP_092853733.1 or WP_092854720.1

Genes: WP_092846438.1, WP_092855907.1, WP_092843943.1, WP_092854067.1, WP_092853733.1, WP_092854720.1, WP_092849405.1, WP_092843596.1, WP_092844969.1, WP_092847243.1, WP_092851407.1, WP_092852073.1, WP_092845296.1, WP_092847111.1, WP_092843116.1, WP_092843011.1, WP_092843114.1, WP_092856612.1